A KEGG organism pathway
Organism: Sulfolobales archaeon HS-7 (Prokaryotes > Archaea > Thermoproteota > unclassified Sulfolobales)
Projected from a reference pathway through KEGG orthologs, so not all of it need apply to this organism.

Reactions
* L-Asparagine => L-Aspartate. L-Asparagine + H2O <=> L-Aspartate + Ammonia (R00485, EC 3.5.1.1). Catalysed by L-asparaginase / beta-aspartyl-peptidase: HS7_16900.
* 3-Cyano-L-alanine => gamma-Glutamyl-beta-cyanoalanine. 3-Cyano-L-alanine + L-Glutamate <=> gamma-Glutamyl-beta-cyanoalanine + H2O (R03970, EC 2.3.2.2). Catalysed by gamma-glutamyltranspeptidase / glutathione hydrolase: HS7_03630.
* 3-Aminopropiononitrile => gamma-Glutamyl-beta-aminopropiononitrile. 3-Aminopropiononitrile + L-Glutamate <=> gamma-Glutamyl-beta-aminopropiononitrile + H2O (R03971, EC 2.3.2.2). Catalysed by gamma-glutamyltranspeptidase / glutathione hydrolase: HS7_03630.
* Glycine <=> L-Serine. 5,10-Methylenetetrahydrofolate + Glycine + H2O <=> Tetrahydrofolate + L-Serine (R00945, EC 2.1.2.1). Catalysed by glycine hydroxymethyltransferase: HS7_19210.

This pathway is Cyanoamino acid metabolism - Sulfolobales archaeon HS-7.
KEGG pathway sahs00460
Class: Metabolism > Metabolism of other amino acids
